# Nitrogen metabolism - Allomicrovenator marinus
KEGG pathway bbae00910
Organism: Allomicrovenator marinus (Prokaryotes > Bacteria > Deltaproteobacteria > Allomicrovenator)
Projected from a reference pathway through KEGG orthologs, so not all of it need apply to this organism.
Class: Metabolism > Energy metabolism

The biological process of the nitrogen cycle is a complex interplay among different microorganisms catalyzing different reactions, where nitrogen is found in various oxidation states ranging from +5 in nitrate to -3 in ammonia. The core nitrogen cycle involves four reduction pathways and two oxidation pathways. Nitrogen fixation is the process of reducing atmospheric molecular nitrogen to ammonia, a biologically useful reduced form incorporated into amino acids and other vital compounds. The ability of fixing atmospheric nitrogen by the nitrogenase enzyme complex is present in restricted prokaryotes (diazotrophs). The other reduction pathways are assimilatory nitrate reduction and dissimilatory nitrate reduction both for conversion to ammonia, and denitrification. Denitrification is a respiration in which nitrate or nitrite is reduced as a terminal electron acceptor under low oxygen or anoxic conditions, producing gaseous nitrogen compounds (N2, NO and N2O) to the atmosphere. The two oxidation pathways are nitrification and anaerobic ammonium oxidation (anammox). Nitrification is the oxidation of ammonia (NH3) with oxygen into nitrite followed by the oxidation of nitrite into nitrate. The first step is performed by ammonia-oxidizing microorganisms (e.g., Nitrosomonas and Nitrosococcus) and the second step by nitrite-oxidizing microorganisms (e.g., Nitrobacter). Anammox is a biochemical process of oxidizing ammonium (NH4+) into dinitrogen gas (N2) using nitrite as an electron acceptor. It occurs in the anammoxosome, a membrane bound compartment inside the cytoplasm, of anammox bacteria (e.g., Planctomycetes).

Dissimilatory nitrate reduction, nitrate => ammonia (module M00530, partly present):
(1) Nitrate => Nitrite. Nitrite + Acceptor + H2O <=> Nitrate + Reduced acceptor (R00798, EC 1.7.99.-). Catalysed by nitrate reductase (cytochrome): FRD01_14980. Alternatively: 2 Ferrocytochrome + Nitrate <=> 2 Ferricytochrome + Nitrite + H2O (R03071, EC 1.9.6.1). Catalysed by nitrate reductase (cytochrome): FRD01_14980.
(2) Nitrite => Ammonia. Ammonia + 2 H2O + 6 Ferricytochrome c <=> Nitrite + 6 Ferrocytochrome c + 6 H+ (R05712, EC 1.7.2.2). Catalysed by nitrite reductase (cytochrome c-552): FRD01_13985; cytochrome c nitrite reductase small subunit: nrfH (FRD01_13990).

Further reactions:
- Nitrite => Nitric oxide. Nitric oxide + H2O + Ferricytochrome c <=> Nitrite + Ferrocytochrome c + H+ (R00783, EC 1.7.2.1). Catalysed by nitrite reductase (NO-forming): nirK (FRD01_05535); nitrite reductase (NO-forming) / hydroxylamine reductase: FRD01_22920.
- Nitrite => Nitric oxide. Nitric oxide + H2O + Oxidized azurin <=> Nitrite + Reduced azurin + H+ (R00785, EC 1.7.2.1). Catalysed by nitrite reductase (NO-forming): nirK; nitrite reductase (NO-forming) / hydroxylamine reductase: FRD01_22920.
- Ammonia => L-Glutamine. ATP + L-Glutamate + Ammonia <=> ADP + Orthophosphate + L-Glutamine (R00253, EC 6.3.1.2). Catalysed by glutamine synthetase: glnA (FRD01_00900).
- L-Glutamine => L-Glutamate. 2 L-Glutamate + 2 Oxidized ferredoxin <=> L-Glutamine + 2-Oxoglutarate + 2 Reduced ferredoxin + 2 H+ (R00021, EC 1.4.7.1). Catalysed by glutamate synthase (ferredoxin): gltB (FRD01_18100).
- L-Glutamate <=> Ammonia. L-Glutamate + NAD+ + H2O <=> 2-Oxoglutarate + Ammonia + NADH + H+ (R00243, EC 1.4.1.3). Catalysed by glutamate dehydrogenase (NAD(P)+): FRD01_04400.
- L-Glutamate <=> Ammonia. L-Glutamate + NADP+ + H2O <=> 2-Oxoglutarate + Ammonia + NADPH + H+ (R00248, EC 1.4.1.3). Catalysed by glutamate dehydrogenase (NAD(P)+): FRD01_04400.
- CO2 => HCO3-. HCO3- + H+ <=> CO2 + H2O (R10092, EC 4.2.1.1). Catalysed by carbonic anhydrase: FRD01_05830, FRD01_05980; carbonic anhydrase: FRD01_19825.
- Hydroxylamine => Ammonia. Ammonia + NAD+ + H2O <=> Hydroxylamine + NADH + H+ (R00143, EC 1.7.99.1). Catalysed by nitrite reductase (NO-forming) / hydroxylamine reductase: FRD01_22920.
- 2-Nitropropane => Nitrite. Ethylnitronate + Oxygen + Reduced FMN <=> Acetaldehyde + Nitrite + FMN + H2O (R00025, EC 1.13.12.16). Catalysed by nitronate monooxygenase: FRD01_22025.
